Predicted complex CALHM2-INKA1-LIME1-PRND
Organism: Homo sapiens
Complex Portal accession: CPX-19198

Components:
1. INKA1 (PAK4-inhibitor INKA1, UniProt Q96EL1)
2. LIME1 (Lck-interacting transmembrane adapter 1, UniProt Q9H400)
3. CALHM2 (Calcium homeostasis modulator protein 2, UniProt Q9HA72)
4. PRND (Prion-like protein doppel, UniProt Q9UKY0)

hu.MAP: huMAP3_12413.1
Evidence: machine learning method evidence used in automatic assertion (ECO:0008004)